# DNA damage response > base excision repair (BER) > DNA ligase (LIG1)

Organism: Capsicum annuum
Source: MapMan bin assignment (PLAZA 5.0)

Genes assigned to this bin (1):
- CAN.G546.43

Identifier: 14.5.5
Parent bin: DNA damage response > base excision repair (BER)
